Pathway: Cyanoamino acid metabolism - Thiocystis violascens
KEGG pathway tvi00460
Organism: Thiocystis violascens (Prokaryotes > Bacteria > other Gammaproteobacteria > Thiocystis)
Genes are placed on KEGG's reference pathway by orthology. The organism may not use every step.
Class: Metabolism > Metabolism of other amino acids

Reactions:
* 3-Cyano-L-alanine => gamma-Glutamyl-beta-cyanoalanine. 3-Cyano-L-alanine + L-Glutamate <=> gamma-Glutamyl-beta-cyanoalanine + H2O (R03970, EC 2.3.2.2). Catalysed by gamma-glutamyltranspeptidase / glutathione hydrolase: Thivi_2993.
* 3-Aminopropiononitrile => gamma-Glutamyl-beta-aminopropiononitrile. 3-Aminopropiononitrile + L-Glutamate <=> gamma-Glutamyl-beta-aminopropiononitrile + H2O (R03971, EC 2.3.2.2). Catalysed by gamma-glutamyltranspeptidase / glutathione hydrolase: Thivi_2993.
* Dhurrin => (S)-4-Hydroxymandelonitrile. Dhurrin + H2O <=> (S)-4-Hydroxymandelonitrile + beta-D-Glucose (R10035, EC 3.2.1.21). Catalysed by beta-glucosidase: Thivi_0269, Thivi_4497.
* Glycine <=> L-Serine. 5,10-Methylenetetrahydrofolate + Glycine + H2O <=> Tetrahydrofolate + L-Serine (R00945, EC 2.1.2.1). Catalysed by glycine hydroxymethyltransferase: Thivi_1030.
* Prunasin => Mandelonitrile. Prunasin + H2O <=> Mandelonitrile + D-Glucose (R02558, EC 3.2.1.21). Catalysed by beta-glucosidase: Thivi_0269, Thivi_4497.
* Amygdalin => Prunasin. Prunasin + D-Glucose <=> Amygdalin + H2O (R02985, EC 3.2.1.21). Catalysed by beta-glucosidase: Thivi_0269, Thivi_4497.
* Lotaustralin => (2R)-2-Hydroxy-2-methylbutanenitrile. Lotaustralin + H2O <=> (2R)-2-Hydroxy-2-methylbutanenitrile + beta-D-Glucose (R10039, EC 3.2.1.21). Catalysed by beta-glucosidase: Thivi_0269, Thivi_4497.
* Linamarin => Acetone cyanohydrin. Linamarin + H2O <=> Acetone cyanohydrin + beta-D-Glucose (R10040, EC 3.2.1.21). Catalysed by beta-glucosidase: Thivi_0269, Thivi_4497.
